Gastric cancer - Phyllostomus hastatus (greater spear-nosed bat)
KEGG pathway phas05226
Organism: Phyllostomus hastatus (greater spear-nosed bat) (Eukaryotes > Animals > Mammals > Chiroptera)
Projected from a reference pathway through KEGG orthologs, so not all of it need apply to this organism.
Class: Human Diseases > Cancer: specific types

Interactions and regulation (reference wiring, genes placed by orthology):
Key: -> activation, -| inhibition, => induced expression, =| repressed expression, --- binding, -+- dissociation, ..> indirect effect, -/- lost interaction, ... state change.
CDX2 => MUC2; CDH17; REG4; ABCB1
CDX2 =| SHH
WNT1 group (WNT1, WNT2B, WNT2, WNT3, WNT3A, WNT4, WNT5B, WNT5A, WNT6, WNT7B, WNT7A, WNT8A, WNT8B, WNT9B, WNT9A, WNT10B, WNT10A, WNT11, WNT16) -> the complex of LRP6/LRP5 + FZD1 group (FZD1, FZD7, FZD2, FZD3, FZD4, FZD8, FZD5, FZD6, FZD9, FZD10)
FZD1 group -> DVL2/DVL3/DVL1
DVL2/DVL3/DVL1 --- FRAT1/FRAT2
DVL2/DVL3/DVL1 -| GSK3B
the complex of AXIN1/AXIN2 + APC2/123818046 [APC]/123818075 [APC] + GSK3B -| the complex of CSNK1A1/123827756 [CSNK1A] + CTNNB1 (phosphorylation)
CTNNB1 -> TCF7 group (TCF7, TCF7L1, TCF7L2, LEF1)
TCF7 group => MYC; CCND1
Retinoate/9-cis-Retinoic acid -> the complex of RARB + RXRA/RXRB/RXRG (missing interaction)
TP53 -/- CDKN1A; GADD45B/GADD45G/GADD45A; BAX; BAK1; DDB2; POLK
EGF -> the complex of ERBB2 + EGFR
the complex of ERBB2 + EGFR -> SHC1 group (SHC1, SHC2, SHC3, SHC4); PIK3CA group (PIK3CA, PIK3CB, PIK3CD, PIK3R1, PIK3R2, 123832298 [PIK3R1_2_3])
SHC1 group -> GRB2
GRB2 -> SOS2/SOS1
SOS2/SOS1 -> HRAS/KRAS/NRAS
HRAS/KRAS/NRAS -> ARAF/BRAF/RAF1
ARAF/BRAF/RAF1 -> MAP2K1/MAP2K2 (phosphorylation)
MAP2K1/MAP2K2 -> MAPK1/MAPK3 (phosphorylation)
PIK3CA group -> Phosphatidylinositol-3,4,5-trisphosphate
Phosphatidylinositol-3,4,5-trisphosphate -> AKT1/AKT2/AKT3
AKT1/AKT2/AKT3 -> MTOR (indirect effect)
AKT1/AKT2/AKT3 -| TP53 (phosphorylation)
TP53 -| BCL2
MTOR -> RPS6KB1/RPS6KB2
TERT -> DNA
TGFB1/TGFB2/TGFB3 -> the complex of TGFBR1 + TGFBR2
the complex of TGFBR1 + TGFBR2 -/- SMAD2/SMAD3
SMAD2/SMAD3 --- SMAD4
SMAD2/SMAD3 => CDKN2B; CDKN1A (missing interaction)
CDKN1B -| the complex of CCNE1/CCNE2 + CDK2 (missing interaction)
the complex of CCNE1/CCNE2 + CDK2 phosphorylates RB1
RB1 -+- E2F1/E2F2/E2F3
CDH1 --- CTNNA1/CTNNA2/CTNNA3; JUP
CDH1 --- CTNNB1 (missing interaction)
HGF -> MET
MET -> GRB2; GAB1
GAB1 -> PIK3CA group
AKT1/AKT2/AKT3 -| GSK3B
FGF1 group (FGF1, FGF2, FGF20, FGF7, FGF18, FGF6, FGF22, FGF10, FGF9, FGF16, FGF17, FGF8, FGF3, FGF4, FGF5, FGF19, FGF21, FGF23) -> FGFR2
FGFR2 -> GRB2; GAB1
TERT -> DNA
TP53 => CDKN1A; GADD45B/GADD45G/GADD45A; BAX; BAK1; DDB2; POLK (missing interaction)

Genes:
WNT2B (123804477): protein Wnt-2b isoform X1 [K00182]
WNT2 (123824480): protein Wnt-2 [K00182]
WNT3 (123816629): proto-oncogene Wnt-3 isoform X1 [K00312]
WNT3A (123826564): protein Wnt-3a [K00312]
WNT4 (123832042): protein Wnt-4 [K00408]
WNT5B (123813469): protein Wnt-5b isoform X1 [K00444]
WNT5A (123814481): protein Wnt-5a isoform X1 [K00444]
WNT6 (123829242): protein Wnt-6 [K00445]
WNT7B (123816233): protein Wnt-7b isoform X1 [K00572]
WNT7A (123827135): protein Wnt-7a isoform X1 [K00572]
WNT8A (123812823): protein Wnt-8a [K00714]
WNT8B (123829024): protein Wnt-8b [K00714]
PIK3CA (123826750): phosphatidylinositol 4,5-bisphosphate 3-kinase catalytic subunit alpha isoform [K00922; EC 2.7.1.153]
PIK3CB (123830565): phosphatidylinositol 4,5-bisphosphate 3-kinase catalytic subunit beta isoform isoform X1 [K00922; EC 2.7.1.153]
PIK3CD (123831922): phosphatidylinositol 4,5-bisphosphate 3-kinase catalytic subunit delta isoform isoform X1 [K00922; EC 2.7.1.153]
WNT9B (123817267): protein Wnt-9b [K01064]
WNT9A (123826604): protein Wnt-9a isoform X1 [K01064]
WNT10B (123812721): protein Wnt-10b [K01357]
WNT10A (123828830): protein Wnt-10a isoform X1 [K01357]
WNT11 (123805476): protein Wnt-11 [K01384]
WNT16 (123824050): protein Wnt-16 [K01558]
APC2 (123814061): adenomatous polyposis coli protein 2 [K02085]
123818046: adenomatous polyposis coli protein [K02085]
123818075: adenomatous polyposis coli protein isoform X1 [K02085]
CTNNB1 (123830473): catenin beta-1 [K02105]
AXIN1 (123825603): axin-1 isoform X1 [K02157]
BAX (123830279): apoptosis regulator BAX [K02159]
BCL2 (123826047): apoptosis regulator Bcl-2 [K02161]
CDK2 (123813020): cyclin-dependent kinase 2 isoform X1 [K02206; EC 2.7.11.22]
FZD2 (123816628): frizzled-2 [K02235]
FZD3 (123814195): frizzled-3 [K02329]
DVL2 (123809241): segment polarity protein dishevelled homolog DVL-2 isoform X1 [K02353]
DVL3 (123827124): segment polarity protein dishevelled homolog DVL-3 isoform X1 [K02353]
DVL1 (123831545): segment polarity protein dishevelled homolog DVL-1 isoform X1 [K02353]
FZD4 (123805411): frizzled-4 isoform X1 [K02354]
FZD8 (123806911): frizzled-8 [K02375]
FZD5 (123829732): frizzled-5 [K02375]
FZD6 (123833280): frizzled-6 [K02376]
FZD1 (123811547): frizzled-1 [K02432]
FZD7 (123824491): frizzled-7 [K02432]
TCF7 (123811661): transcription factor 7 isoform X1 [K02620]
PIK3R1 (123824527): phosphatidylinositol 3-kinase regulatory subunit alpha isoform X1 [K02649]
PIK3R2 (123828291): phosphatidylinositol 3-kinase regulatory subunit beta [K02649]
123832298: phosphatidylinositol 3-kinase regulatory subunit gamma isoform X1 [K02649]
HRAS (123807317): GTPase HRas isoform X1 [K02833]
FZD9 (123806401): frizzled-9 [K02842]
FZD10 (123820421): frizzled-10 [K02842]
LRP6 (123812383): low-density lipoprotein receptor-related protein 6 [K03068]
LRP5 (123829305): low-density lipoprotein receptor-related protein 5 [K03068]
FRAT1 (123828894): frequently rearranged in advanced T-cell lymphomas 1 [K03069]
GSK3B (123827255): glycogen synthase kinase-3 beta isoform X1 [K03083; EC 2.7.11.26]
FRAT2 (123828798): frequently rearranged in advanced T-cell lymphomas 2 [K03096]
SOS2 (123807983): son of sevenless homolog 2 isoform X1 [K03099]
SOS1 (123811120): son of sevenless homolog 1 isoform X1 [K03099]
WNT1 (123812722): proto-oncogene Wnt-1 [K03209]
POLK (123824532): DNA polymerase kappa [K03511; EC 2.7.7.7]
EGF (123806865): pro-epidermal growth factor isoform X1 [K04357]
FGF20 (123807646): fibroblast growth factor 20 [K04358]
FGF7 (123808069): fibroblast growth factor 7 [K04358]
FGF18 (123810976): fibroblast growth factor 18 [K04358]
FGF6 (123813510): fibroblast growth factor 6 [K04358]
FGF22 (123813920): LOW QUALITY PROTEIN: fibroblast growth factor 22 [K04358]
FGF10 (123819554): fibroblast growth factor 10 [K04358]
FGF9 (123822789): fibroblast growth factor 9 [K04358]
FGF16 (123824352): fibroblast growth factor 16 [K04358]
FGF17 (123828462): fibroblast growth factor 17 isoform X1 [K04358]
FGF8 (123828974): fibroblast growth factor 8 isoform X1 [K04358]
FGF3 (123829212): fibroblast growth factor 3 [K04358]
FGF4 (123829593): fibroblast growth factor 4 [K04358]
FGF5 (123831289): fibroblast growth factor 5 [K04358]
EGFR (123811124): epidermal growth factor receptor isoform X1 [K04361; EC 2.7.10.1]
GRB2 (123817350): growth factor receptor-bound protein 2 [K04364]
BRAF (123829653): serine/threonine-protein kinase B-raf isoform X1 [K04365; EC 2.7.11.1]
RAF1 (123814364): RAF proto-oncogene serine/threonine-protein kinase isoform X1 [K04366; EC 2.7.11.1]
MAP2K1 (123808110): dual specificity mitogen-activated protein kinase kinase 1 isoform X1 [K04368; EC 2.7.12.2]
MAP2K2 (123813640): dual specificity mitogen-activated protein kinase kinase 2 [K04369; EC 2.7.12.2]
MAPK1 (123806569): mitogen-activated protein kinase 1 [K04371; EC 2.7.11.24]
MAPK3 (123825523): mitogen-activated protein kinase 3 [K04371; EC 2.7.11.24]
MYC (123833339): myc proto-oncogene protein [K04377]
AXIN2 (123817621): axin-2 isoform X1 [K04385]
TGFBR2 (123830471): TGF-beta receptor type-2 isoform X1 [K04388; EC 2.7.11.30]
GADD45B (123813874): growth arrest and DNA damage-inducible protein GADD45 beta [K04402]
GADD45G (123815560): growth arrest and DNA damage-inducible protein GADD45 gamma [K04402]
GADD45A (123816474): growth arrest and DNA damage-inducible protein GADD45 alpha [K04402]
TP53 (123809443): cellular tumor antigen p53 [K04451]
AKT1 (123808608): RAC-alpha serine/threonine-protein kinase [K04456; EC 2.7.11.1]
AKT2 (123823743): RAC-beta serine/threonine-protein kinase [K04456; EC 2.7.11.1]
AKT3 (123832297): RAC-gamma serine/threonine-protein kinase [K04456; EC 2.7.11.1]
TCF7L1 (123811980): transcription factor 7-like 1 [K04490]
TCF7L2 (123828741): transcription factor 7-like 2 isoform X1 [K04491]
LEF1 (123806910): lymphoid enhancer-binding factor 1 isoform X1 [K04492]
SMAD2 (123826060): mothers against decapentaplegic homolog 2 [K04500]
SMAD4 (123825966): mothers against decapentaplegic homolog 4 [K04501]
CCND1 (123829562): G1/S-specific cyclin-D1 [K04503]
TGFBR1 (123819748): TGF-beta receptor type-1 [K04674; EC 2.7.11.30]
CDKN2B (123819579): cyclin-dependent kinase 4 inhibitor B [K04685]
RPS6KB1 (123817599): ribosomal protein S6 kinase beta-1 isoform X1 [K04688; EC 2.7.11.1]
RPS6KB2 (123829298): ribosomal protein S6 kinase beta-2 isoform X1 [K04688; EC 2.7.11.1]
ERBB2 (123816974): receptor tyrosine-protein kinase erbB-2 [K05083; EC 2.7.10.1]
FGFR2 (123828714): fibroblast growth factor receptor 2 isoform X1 [K05093; EC 2.7.10.1]
MET (123824375): hepatocyte growth factor receptor isoform X1 [K05099; EC 2.7.10.1]
HGF (123811490): hepatocyte growth factor isoform X1 [K05460]
ABCB1 (123811634): ATP-dependent translocase ABCB1 [K05658; EC 7.6.2.2]
CDH1 (123805903): cadherin-1 [K05689]
CTNNA1 (123806628): catenin alpha-1 [K05691]
CTNNA2 (123811533): catenin alpha-2 isoform X1 [K05691]
CTNNA3 (123820859): catenin alpha-3 isoform X1 [K05691]
SHC1 (123804815): SHC-transforming protein 1 isoform X1 [K06279]
RB1 (123818741): retinoblastoma-associated protein [K06618]
E2F3 (123824076): transcription factor E2F3 isoform X1 [K06620]
CDKN1B (123812935): cyclin-dependent kinase inhibitor 1B [K06624]
CDKN1A (123822234): cyclin-dependent kinase inhibitor 1 [K06625]
CCNE1 (123805874): G1/S-specific cyclin-E1 [K06626]
CCNE2 (123833091): G1/S-specific cyclin-E2 isoform X1 [K06626]
CDH17 (123833118): cadherin-17 [K06811]
MTOR (123831556): serine/threonine-protein kinase mTOR [K07203; EC 2.7.11.1]
KRAS (123812406): GTPase KRas isoform X1 [K07827]
NRAS (123804414): GTPase NRas [K07828]
RXRA (123823408): retinoic acid receptor RXR-alpha isoform X1 [K08524]
RXRB (123815812): retinoic acid receptor RXR-beta isoform X1 [K08525]
RXRG (123818443): retinoic acid receptor RXR-gamma isoform X1 [K08526]
RARB (123830811): retinoic acid receptor beta [K08528]
MLH1 (123830393): DNA mismatch repair protein Mlh1 [K08734]
ARAF (123832643): serine/threonine-protein kinase A-Raf isoform X1 [K08845; EC 2.7.11.1]
CSNK1A1 (123805897): casein kinase I isoform X1 [K08957; EC 2.7.11.1]
123827756: casein kinase I-like [K08957; EC 2.7.11.1]
E2F2 (123832315): transcription factor E2F2 [K09389]
GAB1 (123813767): GRB2-associated-binding protein 1 isoform X1 [K09593]
JUP (123817475): junction plakoglobin [K10056]
DDB2 (123810170): DNA damage-binding protein 2 [K10140]
MUC2 (123807338): mucin-2 [K10955]
TERT (123824722): telomerase reverse transcriptase [K11126; EC 2.7.7.49]
SHH (123817982): sonic hedgehog protein [K11988]
TGFB1 (123823713): transforming growth factor beta-1 proprotein [K13375]
TGFB2 (123804941): transforming growth factor beta-2 proprotein isoform X1 [K13376]
TGFB3 (123808879): transforming growth factor beta-3 proprotein [K13377]
BAK1 (123816219): bcl-2 homologous antagonist/killer [K14021]
SHC2 (123813838): SHC-transforming protein 2 [K17447]
SHC3 (123815569): SHC-transforming protein 3 isoform X1 [K17448]
SHC4 (123808639): SHC-transforming protein 4 [K17449]
E2F1 (123815031): transcription factor E2F1 [K17454]
FGF1 (123810790): fibroblast growth factor 1 [K18496]
FGF2 (123813667): fibroblast growth factor 2 [K18497]
CDX2 (123822643): homeobox protein CDX-2 isoform X1 [K22234]
REG4 (123804473): regenerating islet-derived protein 4 [K22244]
FGF23 (123813509): fibroblast growth factor 23 [K22428]
FGF21 (123830210): fibroblast growth factor 21 isoform X1 [K22429]
FGF19 (123829213): fibroblast growth factor 19 [K22603]
SMAD3 (123808094): mothers against decapentaplegic homolog 3 isoform X1 [K23605]
